Organism: Plectonema cf. radiosum LEGE 06105. Proteins placed by automatic annotation (unreviewed entries).

Sub-pathway: pyridoxine 5'-phosphate from D-erythrose 4-phosphate
Step 4 of 5: 4-hydroxythreonine-4-phosphate dehydrogenase (EC 1.1.1.262). Genes: pdxA (IQ247_05140, A0A8J7JZ75)
  4-(phosphooxy)-L-threonine + NAD(+) = 3-amino-2-oxopropyl phosphate + CO2 + NADH [RHEA:32275]
Step 5 of 5: pyridoxine 5'-phosphate synthase (EC 2.6.99.2). Genes: pdxJ (IQ247_22375, A0A8J7F361)
  3-amino-2-oxopropyl phosphate + 1-deoxy-D-xylulose 5-phosphate = pyridoxine 5'-phosphate + phosphate + 2 H2O + H(+) [RHEA:15265]

Pathway: pyridoxine 5'-phosphate biosynthesis (cofactor biosynthesis) in Plectonema cf. radiosum LEGE 06105.
